# Biotin metabolism - Scleropages formosus (Asian bonytongue)
KEGG pathway sfm00780
Organism: Scleropages formosus (Asian bonytongue) (Eukaryotes > Animals > Fishes > other Teleostei)
The steps and any description are KEGG's general ones. This genome's genes are matched to them by orthology.
Class: Metabolism > Metabolism of cofactors and vitamins

## Reactions
  Malonyl-[acp] methyl ester => 3-Ketoglutaryl-[acp] methyl ester. Malonyl-[acp] methyl ester + Malonyl-[acyl-carrier protein] <=> 3-Ketoglutaryl-[acp] methyl ester + CO2 + Acyl-carrier protein (R10115, EC 2.3.1.179). Catalysed by 3-oxoacyl-[acyl-carrier-protein] synthase II: oxsm (108933354).
  Glutaryl-[acp] methyl ester => 3-Ketopimeloyl-[acp] methyl ester. Glutaryl-[acp] methyl ester + Malonyl-[acyl-carrier protein] <=> 3-Ketopimeloyl-[acp] methyl ester + CO2 + Acyl-carrier protein (R10119, EC 2.3.1.179). Catalysed by 3-oxoacyl-[acyl-carrier-protein] synthase II: oxsm.
  Biotin => Biotinyl-5'-AMP. ATP + Biotin <=> Diphosphate + Biotinyl-5'-AMP (R01074, EC 6.3.4.10, 6.3.4.11, 6.3.4.15, 6.3.4.9). Catalysed by biotin---protein ligase: hlcs (108936248).
  Biotinyl-5'-AMP => Holo-[carboxylase]. Biotinyl-5'-AMP + Apo-[carboxylase] <=> AMP + Holo-[carboxylase] (R05145, EC 6.3.4.10, 6.3.4.11, 6.3.4.15, 6.3.4.9). Catalysed by biotin---protein ligase: hlcs.
  Biocytin => L-Lysine + Biotin. Biocytin + H2O <=> Biotin + L-Lysine (R01077, EC 3.5.1.12). Catalysed by biotinidase: btd (108933388).
